One subsystem of EMBL GEMs Planktomarina temperata RCA23, a genome-scale metabolic model of Planktomarina temperata RCA23: 3 reactions and 2 genes.
The model file names no subsystems; reactions are grouped by the subsystem or pathway that their identifiers have in BiGG, VMH, KEGG or MetaCyc, so a group may be only a fragment of its pathway.

reaction | equation | compartment | EC | gene rule | PMID
Decaprenyl synthase | Farnesyl diphosphate + 7 Isopentenyl diphosphate -> 7 Diphosphate + All trans Decaprenyl diphosphate | cytosol | 2.5.1.91 | uppS | -
Undecaprenyl-diphosphate synthase | Isopentenyl diphosphate + All trans Decaprenyl diphosphate -> Diphosphate + Undecaprenyl diphosphate | cytosol | - | uppS | -
2C-methyl-D-erythritol 2,4 cyclodiphosphate dehydratase | 2-C-methyl-D-erythritol 2,4-cyclodiphosphate + H+ -> 1-hydroxy-2-methyl-2-(E)-butenyl 4-diphosphate + H2O | cytosol | - | WP_044049771.1 | -

Subsystem: Polyprenyl Metabolism